# Inositol phosphate metabolism - Candidatus Uabimicrobium amorphum
KEGG pathway uam00562
Organism: Candidatus Uabimicrobium amorphum (Prokaryotes > Bacteria > Planctomycetota > Uabimicrobium)
Derived from the reference map by orthology, which does not show that the pathway is active here.
Class: Metabolism > Carbohydrate metabolism

[Reactions]
1D-myo-Inositol 3-phosphate => myo-Inositol. 1D-myo-Inositol 3-phosphate + H2O <=> myo-Inositol + Orthophosphate (R01187, EC 3.1.3.25). Catalysed by myo-inositol-1(or 4)-monophosphatase: UABAM_00408, UABAM_00822, UABAM_04059.
Inositol 1-phosphate => myo-Inositol. Inositol 1-phosphate + H2O <=> myo-Inositol + Orthophosphate (R01185, EC 3.1.3.25). Catalysed by myo-inositol-1(or 4)-monophosphatase: UABAM_00408, UABAM_00822, UABAM_04059.
Glycerone phosphate => D-Glyceraldehyde 3-phosphate. D-Glyceraldehyde 3-phosphate <=> Glycerone phosphate (R01015, EC 5.3.1.1). Catalysed by triosephosphate isomerase (TIM): UABAM_01913.
myo-Inositol 4-phosphate => myo-Inositol. myo-Inositol 4-phosphate + H2O <=> myo-Inositol + Orthophosphate (R01186, EC 3.1.3.25). Catalysed by myo-inositol-1(or 4)-monophosphatase: UABAM_00408, UABAM_00822, UABAM_04059.
